Coenzyme A biosynthesis in Kaistia soli DSM 19436

Class: Cofactor biosynthesis. Proteins placed by automatic annotation (unreviewed entries).

Sub-pathway: CoA from (R)-pantothenate
Step 1 of 5: pantothenate kinase (EC 2.7.1.33). Genes: coaA (SAMN02745157_2505, A0A1M5CYN3)
  (R)-pantothenate + ATP = (R)-4'-phosphopantothenate + ADP + H(+) [RHEA:16373]
Step 3 of 5: phosphopantothenoylcysteine decarboxylase (EC 4.1.1.36); phosphopantothenate--cysteine ligase (CTP) (EC 6.3.2.5). Genes: coaBC (SAMN02745157_2801, A0A1M5DUB2)
  N-[(R)-4-phosphopantothenoyl]-L-cysteine + H(+) = (R)-4'-phosphopantetheine + CO2 [RHEA:16793]
  (R)-4'-phosphopantothenate + L-cysteine + CTP = N-[(R)-4-phosphopantothenoyl]-L-cysteine + CMP + diphosphate + H(+) [RHEA:19397]
Step 4 of 5: pantetheine-phosphate adenylyltransferase (EC 2.7.7.3). Genes: coaD (SAMN02745157_3431, A0A1M5GJI8)
  (R)-4'-phosphopantetheine + ATP + H(+) = 3'-dephospho-CoA + diphosphate [RHEA:19801]
Step 5 of 5: dephospho-CoA kinase (EC 2.7.1.24). Genes: coaE (SAMN02745157_2487, A0A1M5CWA6)
  3'-dephospho-CoA + ATP = ADP + CoA + H(+) [RHEA:18245]
